One subsystem of Gut microbiome atlas model msp_1617, a genome-scale metabolic model of unclassified Lachnospiraceae (metagenomic species pangenome msp_1617): 9 reactions.
The model file names no subsystems; reactions are grouped by the subsystem or pathway that their identifiers have in BiGG, VMH, KEGG or MetaCyc, so a group may be only a fragment of its pathway.

1. Hexosaminidase, EC 3.2.1.52
   H2O + Chitobiose -> 2 N-Acetyl-D-glucosamine  (cytosol)

2. Protein-N(pai)-phosphohistidine:sugar N(pai)-phosphotransferase, EC 2.7.1.69
   H+ + N-Acetyl-D-glucosamine + Protein N-pros-phosphohistidine -> N-Acetyl-D-glucosamine 6-phosphate + Protein histidine  (cytosol)

3. D-Glucosamine 1-phosphate 1,6-phosphomutase, EC 5.4.2.10, 5.4.2.2
   D-Glucosamine1-phosphate <-> D-Glucosamine phosphate  (cytosol)

4. D-Glucosamine-6-phosphate ketol-isomerase(deaminating), EC 3.5.99.6
   H2O + D-Glucosamine phosphate <-> NH3 + D-fructose-6-phosphate  (cytosol)

5. Acetyl-CoA:D-glucosamine-1-phosphate N-acetyltransferase, EC 2.3.1.157, 2.3.1.4
   Acetyl-CoA + D-Glucosamine1-phosphate -> CoA + H+ + N-Acetyl-D-glucosamine1-phosphate  (cytosol)

6. UTP:N-acetyl-alpha-D-glucosamine-1-phosphate uridylyltransferase, EC 2.7.7.23
   UTP + N-Acetyl-D-glucosamine1-phosphate <-> PPi + UDP-N-acetylglucosamine  (cytosol)

7. Phosphoenolpyruvate:UDP-N-acetyl-D-glucosamine, EC 2.5.1.7
   UDP-N-acetylglucosamine + Phosphoenolpyruvate <-> Phosphate + H+ + UDP-N-acetylglucosamine enolpyruvate  (cytosol)

8. UDP-N-acetylmuramate:NADP+ oxidoreductase, EC 1.1.1.158
   NADH + H+ + UDP-N-acetylglucosamine enolpyruvate -> NAD + UDP-MurNAc  (cytosol)

9. UDP-N-acetylmuramate:NADP+ oxidoreductase, EC 1.1.1.158
   NADPH + H+ + UDP-N-acetylglucosamine enolpyruvate -> NADP + UDP-MurNAc  (cytosol)

Subsystem: Amino sugar and nucleotide sugar metabolism